# DNA damage response > DNA repair mechanisms > homologous recombination repair (HR) > Smc5-Smc6 complex

Organism: Galdieria sulphuraria
Source: MapMan bin assignment (Mercator4 X4, Ensembl Plants 39)

DNA damage response > DNA repair mechanisms > homologous recombination repair (HR) > Smc5-Smc6 complex > SMC5 component (1):
- Gasu_41540 (DNA repair protein SPR18-like protein)

DNA damage response > DNA repair mechanisms > homologous recombination repair (HR) > Smc5-Smc6 complex > SMC6 component (1):
Gasu_21610

DNA damage response > DNA repair mechanisms > homologous recombination repair (HR) > Smc5-Smc6 complex > NSE4 Kleisin-like bridging component (1):
Gasu_33630

DNA damage response > DNA repair mechanisms > homologous recombination repair (HR) > Smc5-Smc6 complex > NSE3 component (1):
- Gasu_50290 (uncharacterized protein)

DNA damage response > DNA repair mechanisms > homologous recombination repair (HR) > Smc5-Smc6 complex > NSE2 SUMO ligase component (1):
Gasu_41340

Identifier: 14.5.6.5
Parent bin: DNA damage response > DNA repair mechanisms > homologous recombination repair (HR)
Child terms with annotated genes: DNA damage response > DNA repair mechanisms > homologous recombination repair (HR) > Smc5-Smc6 complex > SMC5 component (1); DNA damage response > DNA repair mechanisms > homologous recombination repair (HR) > Smc5-Smc6 complex > SMC6 component (1); DNA damage response > DNA repair mechanisms > homologous recombination repair (HR) > Smc5-Smc6 complex > NSE4 Kleisin-like bridging component (1); DNA damage response > DNA repair mechanisms > homologous recombination repair (HR) > Smc5-Smc6 complex > NSE3 component (1); DNA damage response > DNA repair mechanisms > homologous recombination repair (HR) > Smc5-Smc6 complex > NSE2 SUMO ligase component (1)
